MapMan bin: Protein biosynthesis > organelle machinery > mitochondrial ribosome biogenesis > large ribosomal subunit proteome > component bL33m
Species: Oryza sativa Japonica Group
Database: MapMan bin assignment (MapMan store resource 541)
Identifier: 17.6.1.2.29
Parent bin: Protein biosynthesis > organelle machinery > mitochondrial ribosome biogenesis > large ribosomal subunit proteome

Genes assigned to this bin (1):
- LOC9268261 (uncharacterized LOC9268261)
